A KEGG organism pathway
Organism: Nonomuraea gerenzanensis (Prokaryotes > Bacteria > Actinomycetota > Nonomuraea)
The steps and any description are KEGG's general ones. This genome's genes are matched to them by orthology.
Only part of this genome's gene assignments is listed here.

[Reaction sequence 1 (genes listed for only part of it)]
1. Palmitoyl-CoA => trans-Hexadec-2-enoyl-CoA. Palmitoyl-CoA + FAD <=> trans-Hexadec-2-enoyl-CoA + FADH2 (R01279, EC 1.3.8.7). Catalysed by acyl-CoA dehydrogenase: LCN96_22640.
2. trans-Hexadec-2-enoyl-CoA <=> (S)-3-Hydroxyhexadecanoyl-CoA. Reaction R04738.
3. (S)-3-Hydroxyhexadecanoyl-CoA <=> 3-Oxopalmitoyl-CoA. Reaction R04737.
4. 3-Oxopalmitoyl-CoA <=> Tetradecanoyl-CoA + Acetyl-CoA. Tetradecanoyl-CoA + Acetyl-CoA <=> CoA + 3-Oxopalmitoyl-CoA (R03991, EC 2.3.1.16). Catalysed by acetyl-CoA acyltransferase: LCN96_41245.
5. Tetradecanoyl-CoA => trans-Tetradec-2-enoyl-CoA. Tetradecanoyl-CoA + FAD <=> trans-Tetradec-2-enoyl-CoA + FADH2 (R03990, EC 1.3.8.7). Catalysed by acyl-CoA dehydrogenase: LCN96_22640.
6. trans-Tetradec-2-enoyl-CoA <=> (S)-3-Hydroxytetradecanoyl-CoA. Reaction R04740.
7. (S)-3-Hydroxytetradecanoyl-CoA <=> 3-Oxotetradecanoyl-CoA. Reaction R04739.
8. 3-Oxotetradecanoyl-CoA <=> Lauroyl-CoA + Acetyl-CoA. Lauroyl-CoA + Acetyl-CoA <=> CoA + 3-Oxotetradecanoyl-CoA (R03858, EC 2.3.1.16). Catalysed by acetyl-CoA acyltransferase: LCN96_41245.
9. Lauroyl-CoA => 2-trans-Dodecenoyl-CoA. Lauroyl-CoA + FAD <=> 2-trans-Dodecenoyl-CoA + FADH2 (R03857, EC 1.3.8.7). Catalysed by acyl-CoA dehydrogenase: LCN96_22640.
10. 2-trans-Dodecenoyl-CoA <=> (S)-3-Hydroxydodecanoyl-CoA. Reaction R04170.
11. (S)-3-Hydroxydodecanoyl-CoA <=> 3-Oxododecanoyl-CoA. Reaction R04741.
12. 3-Oxododecanoyl-CoA <=> Decanoyl-CoA + Acetyl-CoA. Decanoyl-CoA + Acetyl-CoA <=> CoA + 3-Oxododecanoyl-CoA (R04742, EC 2.3.1.16). Catalysed by acetyl-CoA acyltransferase: LCN96_41245.
13. Decanoyl-CoA => trans-Dec-2-enoyl-CoA. Decanoyl-CoA + FAD <=> trans-Dec-2-enoyl-CoA + FADH2 (R04754, EC 1.3.8.7). Catalysed by acyl-CoA dehydrogenase: LCN96_22640.
14. trans-Dec-2-enoyl-CoA <=> (S)-Hydroxydecanoyl-CoA. Reaction R04744.
15. (S)-Hydroxydecanoyl-CoA <=> 3-Oxodecanoyl-CoA. Reaction R04743.
16. 3-Oxodecanoyl-CoA <=> Octanoyl-CoA + Acetyl-CoA. Octanoyl-CoA + Acetyl-CoA <=> CoA + 3-Oxodecanoyl-CoA (R03778, EC 2.3.1.16). Catalysed by acetyl-CoA acyltransferase: LCN96_41245.
17. Octanoyl-CoA => trans-Oct-2-enoyl-CoA. Octanoyl-CoA + FAD <=> trans-Oct-2-enoyl-CoA + FADH2 (R03777, EC 1.3.8.7). Catalysed by acyl-CoA dehydrogenase: LCN96_22640.
18. trans-Oct-2-enoyl-CoA <=> (S)-3-Hydroxyoctanoyl-CoA. Reaction R04746.
19. (S)-3-Hydroxyoctanoyl-CoA <=> 3-Oxooctanoyl-CoA. Reaction R04745.
20. 3-Oxooctanoyl-CoA <=> Hexanoyl-CoA + Acetyl-CoA. Hexanoyl-CoA + Acetyl-CoA <=> CoA + 3-Oxooctanoyl-CoA (R04747, EC 2.3.1.16). Catalysed by acetyl-CoA acyltransferase: LCN96_41245.
21. Hexanoyl-CoA => trans-Hex-2-enoyl-CoA. Hexanoyl-CoA + FAD <=> trans-Hex-2-enoyl-CoA + FADH2 (R04751, EC 1.3.8.7). Catalysed by acyl-CoA dehydrogenase: LCN96_22640.
22. trans-Hex-2-enoyl-CoA <=> (S)-Hydroxyhexanoyl-CoA. Reaction R04749.
23. (S)-Hydroxyhexanoyl-CoA <=> 3-Oxohexanoyl-CoA. Reaction R04748.
24. 3-Oxohexanoyl-CoA <=> Butanoyl-CoA + Acetyl-CoA. Acetyl-CoA + Butanoyl-CoA <=> CoA + 3-Oxohexanoyl-CoA (R01177, EC 2.3.1.16, 2.3.1.9). Catalysed by acetyl-CoA C-acetyltransferase: LCN96_04410, LCN96_07200, LCN96_09100, LCN96_11000, LCN96_28095, LCN96_45020, LCN96_48485, LCN96_48715, LCN96_50335; acetyl-CoA acyltransferase: LCN96_41245.
25. Butanoyl-CoA => Crotonoyl-CoA. Butanoyl-CoA + FAD <=> FADH2 + Crotonoyl-CoA (R01175, EC 1.3.8.7). Catalysed by acyl-CoA dehydrogenase: LCN96_22640.
26. Crotonoyl-CoA <=> (S)-3-Hydroxybutanoyl-CoA. Reaction R03026.
27. (S)-3-Hydroxybutanoyl-CoA <=> Acetoacetyl-CoA. Reaction R01975.
28. Acetoacetyl-CoA <=> Acetyl-CoA. 2 Acetyl-CoA <=> CoA + Acetoacetyl-CoA (R00238, EC 2.3.1.16, 2.3.1.9). Catalysed by acetyl-CoA C-acetyltransferase: LCN96_04410, LCN96_07200, LCN96_09100, LCN96_11000, LCN96_28095, LCN96_45020, LCN96_48485, LCN96_48715, LCN96_50335; acetyl-CoA acyltransferase: LCN96_41245.

[Further reactions]
Hexadecanoic acid <=> Palmitoyl-CoA. ATP + Hexadecanoic acid + CoA <=> AMP + Palmitoyl-CoA + Diphosphate (R01280, EC 6.2.1.3). Catalysed by long-chain-fatty-acid---CoA ligase: LCN96_07125, LCN96_07185, LCN96_17715, LCN96_19785, LCN96_28100, LCN96_29515, LCN96_40495, LCN96_40525, LCN96_41830, LCN96_42940, LCN96_52520, LCN96_54120.
Primary alcohol <=> Aldehyde. Primary alcohol + NAD+ <=> Aldehyde + NADH + H+ (R00623, EC 1.1.1.1). Catalysed by alcohol dehydrogenase: LCN96_14785, LCN96_23190, LCN96_29795; S-(hydroxymethyl)glutathione dehydrogenase / alcohol dehydrogenase: LCN96_10660, LCN96_27030, LCN96_48605; alcohol dehydrogenase, propanol-preferring: LCN96_19920, adhP (LCN96_45595).
Aldehyde <=> Fatty acid. Aldehyde + NAD+ + H2O <=> Fatty acid + NADH + H+ (R00631, EC 1.2.1.3). Catalysed by aldehyde dehydrogenase (NAD+): LCN96_03135, LCN96_27025, LCN96_33455, LCN96_43835, LCN96_47415.
Oxidized rubredoxin => Reduced rubredoxin. 2 Reduced rubredoxin + NAD+ + H+ <=> 2 Oxidized rubredoxin + NADH (R02000, EC 1.18.1.3). Catalysed by 3-phenylpropionate/trans-cinnamate dioxygenase ferredoxin reductase component: LCN96_29685.

Name of this pathway: Fatty acid degradation - Nonomuraea gerenzanensis
KEGG pathway ngn00071
Class: Metabolism > Lipid metabolism

[Modules complete in this genome]
beta-Oxidation, acyl-CoA synthesis (M00086)
